MapMan bin: Protein modification > glycosylation > N-linked glycosylation > oligosaccharyl transferase (OST) complex > component HAP6
Species: Populus trichocarpa
Database: MapMan bin assignment (PLAZA 5.0)
Identifier: 18.1.1.5.6
Parent bin: Protein modification > glycosylation > N-linked glycosylation > oligosaccharyl transferase (OST) complex

Genes assigned to this bin (2):
- LOC7476927 (dolichyl-diphosphooligosaccharide--protein glycosyltransferase subunit 2)
- LOC7479744 (dolichyl-diphosphooligosaccharide--protein glycosyltransferase subunit 2)
